# Nitrotoluene degradation - Solitalea canadensis
KEGG pathway scn00633
Organism: Solitalea canadensis (Prokaryotes > Bacteria > Bacteroidota > Solitalea)
Projected from a reference pathway through KEGG orthologs, so not all of it need apply to this organism.
Class: Metabolism > Xenobiotics biodegradation and metabolism

## Reactions
  Trinitrotoluene => 4-Hydroxylamino-2,6-dinitrotoluene. Trinitrotoluene + 2 NADPH + 2 H+ <=> 4-Hydroxylamino-2,6-dinitrotoluene + 2 NADP+ + H2O (R08014, EC 1.-.-.-). Catalysed by N-ethylmaleimide reductase: Solca_3688, Solca_3689.
  Trinitrotoluene => 4-Hydroxylamino-2,6-dinitrotoluene. Trinitrotoluene + 2 NADH + 2 H+ <=> 4-Hydroxylamino-2,6-dinitrotoluene + 2 NAD+ + H2O (R08017, EC 1.-.-.-). Catalysed by N-ethylmaleimide reductase: Solca_3688, Solca_3689.
  Trinitrotoluene => 2-Hydroxylamino-4,6-dinitrotoluene. Trinitrotoluene + 2 NADH + 2 H+ <=> 2-Hydroxylamino-4,6-dinitrotoluene + 2 NAD+ + H2O (R08042, EC 1.-.-.-). Catalysed by N-ethylmaleimide reductase: Solca_3688, Solca_3689.
